Polypeptide chain elongation in Enterobacillus tribolii

Class: Protein biosynthesis. Proteins placed by automatic annotation (unreviewed entries).

Other members. Genes: efp (C8D90_10260, A0A370R104)
